Coenzyme metabolism > chlorophyll metabolism > chlorophyll catabolism > chlorophyllase (CLH)
Lolium perenne, MapMan bin assignment (PLAZA 5.0)

Identifier: 7.13.2.1
Parent bin: Coenzyme metabolism > chlorophyll metabolism > chlorophyll catabolism

Genes assigned to this bin (1):
- V3.Lp_chr2_0G22796
